Histidine biosynthesis in Comamonas thiooxydans CNB-1

Genome GCF_000093145.3 (Betaproteobacteria); 10 of 11 orthologous groups present.

- PrsA, Phosphoribosylpyrophosphate synthetase (COG0462; EC 2.7.6.1): CTCNB1_RS04125 (WP_003066035.1, 319 aa)
- HisG, ATP phosphoribosyltransferase (COG0040; EC 2.4.2.17): CTCNB1_RS03595 (WP_003062096.1, 220 aa)
- HisI2, Phosphoribosyl-ATP pyrophosphohydrolase (COG0140; EC 3.6.1.31): CTCNB1_RS03695 (WP_003062137.1, 132 aa)
- HisI1, Phosphoribosyl-AMP cyclohydrolase (COG0139; EC 3.5.4.19): CTCNB1_RS03690 (WP_255538961.1, 142 aa)
- HisA, Phosphoribosylformimino-5-aminoimidazole carboxamide ribonucleotide (ProFAR) isomerase (COG0106; EC 5.3.1.16): CTCNB1_RS03640 (WP_003058631.1, 247 aa)
- HisF, Imidazole glycerol-phosphate, synthase subunit (COG0107; EC 4.3.2.10): CTCNB1_RS03685 (WP_003058607.1, 266 aa)
- HisH, Imidazole glycerol-phosphate synthase, glutamine amidotransferase subunit (COG0118; EC 4.3.2.10): CTCNB1_RS03635 (WP_012837075.1, 222 aa)
- HisB2, Imidazole glycerol-phosphate dehydratase (COG0131; EC 4.2.1.19): CTCNB1_RS03630 (WP_003058637.1, 207 aa)
- HisB1/GmhB, Histidinol phosphatase, HAD superfamily (COG0241; EC 3.1.3.15): CTCNB1_RS21600 (WP_003068019.1, 195 aa)
- HisD, Histidinol dehydrogenase (COG0141; EC 1.1.1.23): CTCNB1_RS03600 (WP_012837069.1, 438 aa)
Not found in this genome: HIS2 (COG1387)
